Molybdopterin biosynthesis in Hipposideros armiger

Class: Cofactor biosynthesis. Proteins placed by automatic annotation (unreviewed entries).

Member: molybdopterin synthase (EC 2.8.1.12). Genes: MOCS2 (A0A8B7R8H3)
  2 [molybdopterin-synthase sulfur-carrier protein]-C-terminal-Gly-aminoethanethioate + cyclic pyranopterin phosphate + H2O = molybdopterin + 2 [molybdopterin-synthase sulfur-carrier protein]-C-terminal Gly-Gly + 2 H(+) [RHEA:26333]
Member: molybdopterin molybdotransferase (EC 2.10.1.1); molybdopterin adenylyltransferase (EC 2.7.7.75). Genes: GPHN (A0A8B7R722)
  adenylyl-molybdopterin + molybdate = Mo-molybdopterin + AMP + H(+) [RHEA:35047]
  molybdopterin + ATP + H(+) = adenylyl-molybdopterin + diphosphate [RHEA:31331]
Member: molybdopterin-synthase adenylyltransferase (EC 2.7.7.80); molybdopterin synthase sulfurtransferase (EC 2.8.1.11). Genes: MOCS3 (A0A8B7R642)
  [molybdopterin-synthase sulfur-carrier protein]-C-terminal Gly-Gly + ATP + H(+) = [molybdopterin-synthase sulfur-carrier protein]-C-terminal Gly-Gly-AMP + diphosphate [RHEA:43616]
  [molybdopterin-synthase sulfur-carrier protein]-C-terminal Gly-Gly-AMP + S-sulfanyl-L-cysteinyl-[cysteine desulfurase] + AH2 = [molybdopterin-synthase sulfur-carrier protein]-C-terminal-Gly-aminoethanethioate + L-cysteinyl-[cysteine desulfurase] + A + AMP + 2 H(+) [RHEA:48612]
Member: cyclic pyranopterin monophosphate synthase (EC 4.6.1.17). Genes: MOCS1 (A0A8B7T492)
  (8S)-3',8-cyclo-7,8-dihydroguanosine 5'-triphosphate = cyclic pyranopterin phosphate + diphosphate [RHEA:49580]
